FMN biosynthesis in Pontibacter korlensis

Class: Cofactor biosynthesis. Proteins placed by automatic annotation (unreviewed entries).

Sub-pathway: FMN from riboflavin (ATP route)
Step 1 of 1: riboflavin kinase (EC 2.7.1.26); FAD synthase (EC 2.7.7.2). Genes: PKOR_16945 (A0A0E3ZHH9)
  riboflavin + ATP = FMN + ADP + H(+) [RHEA:14357]
  FMN + ATP + H(+) = FAD + diphosphate [RHEA:17237]
